Methylamine degradation in Kroppenstedtia eburnea

Class: One-carbon metabolism. Proteins placed by automatic annotation (unreviewed entries).

Other members. Genes: SAMN05421790_103310 (A0A1N7KWD9)
